# beta-Lactam resistance - Acaryochloris sp. 'Moss Beach'
KEGG pathway acam01501
Organism: Acaryochloris sp. 'Moss Beach' (Prokaryotes > Bacteria > Cyanobacteriota > Acaryochloris)
Projected from a reference pathway through KEGG orthologs, so not all of it need apply to this organism.
Class: Human Diseases > Drug resistance: antimicrobial

Interactions and regulation (reference wiring, genes placed by orthology):
  Key: -> activation, -| inhibition, => induced expression, =| repressed expression, --- binding, -+- dissociation, ..> indirect effect, -/- lost interaction, ... state change.
  blaOXA -| beta-Lactam antibiotics
  beta-Lactam antibiotics -| HRE53_02605 [ftsI]
  HRE53_06870 [penP] -| beta-Lactam antibiotics

Genes:
  HRE53_06870: serine hydrolase [K17836; EC 3.5.2.6]
  HRE53_02605: penicillin-binding protein 2 [K03587; EC 3.4.16.4]
  blaOXA (HRE53_18415): class D beta-lactamase [K17838; EC 3.5.2.6]
